S-adenosyl-L-methionine biosynthesis in Billgrantia endophytica

Class: Amino-acid biosynthesis. Proteins placed by automatic annotation (unreviewed entries).

Sub-pathway: S-adenosyl-L-methionine from L-methionine
Step 1 of 1: methionine adenosyltransferase (EC 2.5.1.6). Genes: metK (C1H69_15350, A0A2N7U0S9), metK (C1H69_03770, A0A2N7U9N9)
  L-methionine + ATP + H2O = S-adenosyl-L-methionine + phosphate + diphosphate [RHEA:21080]
